MAP2K4: predicted functional interactions
Reactome functional interaction network. Organism: Homo sapiens.

MAP2K4 has a predicted functional interaction (classifier score) with AKT1 (0.88), ARRB1 (0.91), CFLAR (0.94), ITCH (0.91), MAP2K6 (0.98), MAP3K11 (0.92), MAP4K2 (0.93), MAPK1 (0.88), MAPK8IP3 (0.91), SPAG9 (0.91).